Organism: Arabidopsis thaliana
Source: MapMan bin assignment (Mercator4 X4, Ensembl Plants 39)

Genes assigned to this bin (1):
- FIP1[V] (FIP1[V]-like protein)

MapMan bin: RNA processing > RNA 3'-end polyadenylation > Cleavage and Polyadenylation Specificity Factor (CPSF) complex > Fip1 component
Identifier: 16.2.3.6
Parent bin: RNA processing > RNA 3'-end polyadenylation > Cleavage and Polyadenylation Specificity Factor (CPSF) complex
